Organism: Sphingobacterium alimentarium. Proteins placed by automatic annotation (unreviewed entries).

Sub-pathway: L-tryptophan from chorismate
Step 2 of 5: anthranilate phosphoribosyltransferase (EC 2.4.2.18). Genes: trpD (EDC17_1002126, A0A4R3VWT0)
  N-(5-phospho-beta-D-ribosyl)anthranilate + diphosphate = 5-phospho-alpha-D-ribose 1-diphosphate + anthranilate [RHEA:11768]
Step 3 of 5: phosphoribosylanthranilate isomerase (EC 5.3.1.24). Genes: trpF (EDC17_1002127, A0A4R3W1G5)
  N-(5-phospho-beta-D-ribosyl)anthranilate = 1-(2-carboxyphenylamino)-1-deoxy-D-ribulose 5-phosphate [RHEA:21540]
Step 4 of 5: indole-3-glycerol-phosphate synthase (EC 4.1.1.48). Genes: trpC (EDC17_104322, A0A4R3VVB6)
  1-(2-carboxyphenylamino)-1-deoxy-D-ribulose 5-phosphate + H(+) = (1S,2R)-1-C-(indol-3-yl)glycerol 3-phosphate + CO2 + H2O [RHEA:23476]
Step 5 of 5: tryptophan synthase (EC 4.2.1.20). Genes: trpB (EDC17_1002128, A0A4R3W1V2), trpA (EDC17_1002129, A0A4V2VUL8)
  (1S,2R)-1-C-(indol-3-yl)glycerol 3-phosphate + L-serine = D-glyceraldehyde 3-phosphate + L-tryptophan + H2O [RHEA:10532]

Pathway: L-tryptophan biosynthesis (amino-acid biosynthesis) in Sphingobacterium alimentarium.
